# Mycolic acid biosynthesis - Paracoccus zhejiangensis
KEGG pathway pzh00074
Organism: Paracoccus zhejiangensis (Prokaryotes > Bacteria > Alphaproteobacteria > Paracoccus)
Derived from the reference map by orthology, which does not show that the pathway is active here.
Class: Metabolism > Lipid metabolism

Mycolic acids are alpha-alkyl, beta-hydroxy long-chain fatty acids, which are essential components of the cell walls of mycobacteria and related bacteria such as Nocardia and Rhodococcus. The structures of mycolic acids are composed of a meromycolic chain and an alpha-branch. Functional groups and carbon chain lengths vary depending on the genus, species and strain levels of bacteria. Corynebacteria also synthesize mycolic acids, called corynomycolic acids, which are shorter and less modified than mycobacterial mycolic acids. In mycobacteria, the biosynthetic pathway starts with de novo synthesis and elongation of fatty acids by FAS I and FAS II, respectively. FAS II products undergo further elongation, desaturation and modification to produce meromycolic acids, while carboxylation of very-long-chain acyl-CoA further elongated by FAS I yields carboxyacyl-CoA (alpha-branch). Mycolic beta-ketoester formed by condensation of the activated meromycolic chain and the carboxylated acyl chain, upon reduction, leads to the mature mycolate, TMM (trehalose monomycolate). Mycolyltransferase (Ag85) then catalyzes the transfer of a mycolate from TMM to the cell wall arabinogalactan and to other TMMs to form mAGP and TDM (trehalose dimycolate), respectively.

## Reactions
- Malonyl-CoA + Acyl-carrier protein => Malonyl-[acyl-carrier protein]. Malonyl-CoA + Acyl-carrier protein <=> CoA + Malonyl-[acyl-carrier protein] (R01626, EC 2.3.1.39). Catalysed by [acyl-carrier-protein] S-malonyltransferase: fabD (CX676_07530).
- Apo-[acyl-carrier protein] => Acyl-carrier protein. CoA + Apo-[acyl-carrier protein] <=> Adenosine 3',5'-bisphosphate + Acyl-carrier protein (R01625, EC 2.7.8.7). Catalysed by holo-[acyl-carrier protein] synthase: CX676_12135.

## Other genes on the map
- CX676_04205: phosphopantetheine-binding protein [K02078]
- CX676_07520: acyl carrier protein [K02078]

## Compounds on the reference map, across all species
Acetyl-CoA; D-Glucose; Malonyl-CoA; Acyl-carrier protein; alpha,alpha-Trehalose; Malonyl-[acyl-carrier protein]; Long-chain acyl-CoA; Apo-[acyl-carrier protein]; Long-chain acyl-[acyl-carrier protein]; Very-long-chain acyl-CoA; Glucose monomycolate; Very-long-chain alpha-carboxyacyl-CoA; Long-chain 3-oxoacyl-[acyl-carrier protein]; Long-chain (3R)-3-hydroxyacyl-[acyl-carrier protein]; Long-chain trans-2-enoyl-[acyl-carrier protein]; Very-long-chain acyl-[acyl-carrier protein]; Very-long-chain 3-oxoacyl-[acyl-carrier protein]; Very-long-chain (3R)-3-hydroxyacyl-[acyl-carrier protein]; Very-long-chain trans-2-enoyl-[acyl-carrier protein]; Ultra-long-chain mono-unsaturated acyl-[acyl-carrier protein]; Ultra-long-chain mono-unsaturated 3-oxo-fatty acyl-[acyl-carrier protein]; Ultra-long-chain mono-unsaturated (3R)-3-hydroxyacyl-[acyl-carrier protein]; Ultra-long-chain mono-unsaturated trans-2-enoyl-[acyl-carrier protein]; Ultra-long-chain di-unsaturated acyl-[acyl-carrier protein]; Ultra-long-chain di-unsaturated 3-oxo-fatty acyl-[acyl-carrier protein]; Ultra-long-chain di-unsaturated (3R)-3-hydroxyacyl-[acyl-carrier protein]; Ultra-long-chain di-unsaturated trans-2-enoyl-[acyl-carrier protein]; Meromycolic acid; Meromycoloyl-[acp Pks13]; Trehalose mycolic-beta-ketoester; Trehalose monomycolate; Trehalose dimycolate; Mycolic acid; mAGP

## Related pathways
- Fatty acid biosynthesis; Starch and sucrose metabolism
